Pathway: Pertussis - Paraburkholderia dioscoreae
KEGG pathway pdio05133
Organism: Paraburkholderia dioscoreae (Prokaryotes > Bacteria > Betaproteobacteria > Paraburkholderia)
The steps and any description are KEGG's general ones. This genome's genes are matched to them by orthology.
Class: Human Diseases > Infectious disease: bacterial

Pertussis, also known as whooping cough, is an acute respiratory infectious disease caused by a bacteria called Bordetella Pertussis. The characteristic symptoms are paroxysmal cough, inspiratory wheezing and post-tussive vomiting. Following the inhalation of respiratory secretions from an infected individual, bacteria enter the upper respiratory tract and adhere to epithelial cells. Several adhesion factors have been implicated: the filamentous hemagglutinin (FHA), fimbriae, and pertactin (Prn). Pertussis toxin (Ptx) and adenylate cyclase toxin (ACT) have been identified so far as major protein toxins of B. pertussis. PTX is a hexameric AB5-type exotoxin. Catalytic A subunit catalyzes the ADP-ribosylation of the Gi subunits of the heterotrimeric G protein, then inhibits multiple downstream pathways. ACT is able to penetrate the cytoplasmic membrane of host cells and becomes activated through the cleavage and the binding of calmodulin (CaM). Activated ACT converts ATP to cyclic AMP and subverts cellular signaling pathways.

Interactions and regulation (reference wiring, genes placed by orthology)
- smf/PDMSB3_0083.1 [fimA]/PDMSB3_3457 [fimA] is linked to Heparin (relation type not given).
- cdiB activates PDMSB3_1642 [fhaB].
- PDMSB3_1642 [fhaB] is linked to Glycolipid (relation type not given).

Genes
- cdiB (PDMSB3_1665): hemolysin activation/secretion protein [K07326]
- smf (PDMSB3_0074.1): Major fimbrial subunit SMF-1 [K07345]
- smf (PDMSB3_0076.1): Major fimbrial subunit SMF-1 [K07345]
- PDMSB3_0083.1: P pilus assembly protein, pilin FimA [K07345]
- smf (PDMSB3_3454): Major fimbrial subunit SMF-1 [K07345]
- PDMSB3_3457: P pilus assembly protein, pilin FimA [K07345]
- PDMSB3_0078.1: P pilus assembly protein, porin PapC [K07347]
- PDMSB3_3108.1: Sigma-fimbriae usher protein [K07347]
- PDMSB3_3456: P pilus assembly protein, porin PapC [K07347]
- bvgA (PDMSB3_0125.1): putative Virulence factors positive transcription regulator BvgA [K07690]
- PDMSB3_2119: Type I secretion membrane fusion protein, HlyD family [K11003]
- PDMSB3_2948.1: Multidrug resistance efflux pump [K11003]
- apxIB (PDMSB3_2120): Toxin RTX-I translocation ATP-binding protein [K11004]
- PDMSB3_2945.1: ABC-type bacteriocin/lantibiotic exporter, contains an N-terminal double-glycine peptidase domain [K11004]
- PDMSB3_0993.1: Protein CyaE [K12340]
- PDMSB3_2118: Protein CyaE [K12340]
- PDMSB3_2656.1: Type I secretion outer membrane protein, TolC family [K12340]
- PDMSB3_1642: Filamentous hemagglutinin family N-terminal domain [K15125]
